Lipopolysaccharide biosynthesis in Paraburkholderia bryophila

Class: Bacterial outer membrane biogenesis. Proteins placed by automatic annotation (unreviewed entries).

Member: 3-deoxy-8-phosphooctulonate synthase (EC 2.5.1.55). Genes: kdsA (GGD40_004090, A0A329CWM9)
  D-arabinose 5-phosphate + phosphoenolpyruvate + H2O = 3-deoxy-alpha-D-manno-2-octulosonate-8-phosphate + phosphate [RHEA:14053]
